Pectin degradation in Fusarium oligoseptatum

Class: Glycan metabolism. Proteins placed by automatic annotation (unreviewed entries).

Sub-pathway: 2-dehydro-3-deoxy-D-gluconate from pectin
Step 1 of 5: pectinesterase (EC 3.1.1.11). Genes: CEP52_007478 (A0A428TMU8), CEP52_001089 (A0A428UKL6), CEP52_001142 (A0A428UL24)
  [(1->4)-alpha-D-galacturonosyl methyl ester](n) + n H2O = [(1->4)-alpha-D-galacturonosyl](n) + n methanol + n H(+) [RHEA:22380]
